A KEGG organism pathway
Organism: Neisseria animalis (Prokaryotes > Bacteria > Betaproteobacteria > Neisseria)
Genes are placed on KEGG's reference pathway by orthology. The organism may not use every step.

[Reactions]
- L-Arginine <=> D-Arginine (R00567, EC 5.1.1.10). Catalysed by amino-acid racemase: D0T90_06675.
- L-Alanine <=> D-Alanine (R00401, EC 5.1.1.1). Catalysed by alanine racemase: alr (D0T90_01580).
- D-Alanine => D-Alanyl-D-alanine. ATP + 2 D-Alanine <=> ADP + Orthophosphate + D-Alanyl-D-alanine (R01150, EC 6.3.2.4). Catalysed by D-alanine-D-alanine ligase: D0T90_03505.
- L-Glutamine <=> D-Glutamine (R00579, EC 5.1.1.10). Catalysed by amino-acid racemase: D0T90_06675.
- D-Glutamate => UDP-N-acetylmuramoyl-L-alanyl-D-glutamate. ATP + UDP-N-acetylmuramoyl-L-alanine + D-Glutamate <=> ADP + Orthophosphate + UDP-N-acetylmuramoyl-L-alanyl-D-glutamate (R02783, EC 6.3.2.9). Catalysed by UDP-N-acetylmuramoylalanine--D-glutamate ligase: D0T90_03655.
- L-Glutamate <=> D-Glutamate (R00260, EC 5.1.1.3). Catalysed by glutamate racemase: D0T90_08965.
- L-Serine <=> D-Serine (R00589, EC 5.1.1.10). Catalysed by amino-acid racemase: D0T90_06675.
- L-Ornithine <=> D-Ornithine (R00672, EC 5.1.1.10). Catalysed by amino-acid racemase: D0T90_06675.
- D-Phenylalanine => Phenylpyruvate. D-Phenylalanine + H2O + Quinone <=> Phenylpyruvate + Ammonia + Hydroquinone (R01374, EC 1.4.5.1). Catalysed by D-amino-acid dehydrogenase: D0T90_00140.
- L-Cysteine <=> D-Cysteine (R00903, EC 5.1.1.10). Catalysed by amino-acid racemase: D0T90_06675.
- LL-2,6-Diaminoheptanedioate <=> meso-2,6-Diaminoheptanedioate (R02735, EC 5.1.1.7). Catalysed by diaminopimelate epimerase: D0T90_02965.
- meso-2,6-Diaminoheptanedioate => L-Lysine. meso-2,6-Diaminoheptanedioate <=> L-Lysine + CO2 (R00451, EC 4.1.1.20). Catalysed by diaminopimelate decarboxylase: lysA (D0T90_01995).
- L-Lysine <=> D-Lysine (R00460, EC 5.1.1.10). Catalysed by amino-acid racemase: D0T90_06675.

Name of this pathway: D-Amino acid metabolism - Neisseria animalis
KEGG pathway naq00470
Class: Metabolism > Metabolism of other amino acids
